A KEGG organism pathway
Organism: Apilactobacillus apisilvae (Prokaryotes > Bacteria > Bacilli > Apilactobacillus)
Genes are placed on KEGG's reference pathway by orthology. The organism may not use every step.

## Interactions and regulation (reference wiring, genes placed by orthology)
- Oxygen activates MOO46_04950 [ciaH].
- MOO46_04950 [ciaH] activates MOO46_04955 [ciaR] by phosphorylation.

## Genes
- MOO46_05750: DMT family transporter [K09936]
- MOO46_04950: HAMP domain-containing histidine kinase [K14982; EC 2.7.13.3]
- MOO46_04955: response regulator transcription factor [K14983]
- MOO46_02800: peptide ABC transporter substrate-binding protein [K15580]
- MOO46_03795: peptide ABC transporter substrate-binding protein [K15580]
- MOO46_03800: peptide ABC transporter substrate-binding protein [K15580]
- MOO46_03805: peptide ABC transporter substrate-binding protein [K15580]
- MOO46_05720: peptide ABC transporter substrate-binding protein [K15580]
- MOO46_05725: peptide ABC transporter substrate-binding protein [K15580]
- MOO46_03790: ABC transporter permease [K15581]
- MOO46_03785: ABC transporter permease [K15582]
- MOO46_03780: ABC transporter ATP-binding protein [K15583]
- MOO46_03775: ABC transporter ATP-binding protein [K10823]
- MOO46_04195: ABC transporter substrate-binding protein [K02035]
- MOO46_04205: ABC transporter permease [K02033]
- MOO46_04200: ABC transporter permease [K02034]
- MOO46_04215: ABC transporter ATP-binding protein [K02031]
- MOO46_04210: ATP-binding cassette domain-containing protein [K02032]
- yidC (MOO46_01470): membrane protein insertase YidC [K03217]
- yidC (MOO46_05630): membrane protein insertase YidC [K03217]
- secE (MOO46_00080): preprotein translocase subunit SecE [K03073]
- secG (MOO46_00355): preprotein translocase subunit SecG [K03075]
- secY (MOO46_03405): preprotein translocase subunit SecY [K03076]
- yajC (MOO46_00905): preprotein translocase subunit YajC [K03210]
- secA (MOO46_00250): preprotein translocase subunit SecA [K03070; EC 7.4.2.8]
- ftsY (MOO46_01750): signal recognition particle-docking protein FtsY [K03110]
- ffh (MOO46_01760): signal recognition particle protein [K03106; EC 3.6.5.4]

This pathway is Quorum sensing - Apilactobacillus apisilvae.
KEGG pathway aapi02024
Class: Cellular Processes > Cellular community - prokaryotes
